Regulon: WALNUT_00019607 targets
Species: Juglans regia
Database: PlantRegMap
Method: promoter scan with the factor's binding motif, no further support

Genes with the motif in their promoter (588):
WALNUT_00000067, WALNUT_00000124, WALNUT_00000125, WALNUT_00000126, WALNUT_00000182, WALNUT_00000222, WALNUT_00000225, WALNUT_00000258, WALNUT_00000267, WALNUT_00000303, WALNUT_00000485, WALNUT_00000486, WALNUT_00000536, WALNUT_00000546, WALNUT_00000562, WALNUT_00000569, WALNUT_00000595, WALNUT_00000626, WALNUT_00000640, WALNUT_00000674, WALNUT_00000745, WALNUT_00000751, WALNUT_00000774, WALNUT_00000782, WALNUT_00000823,
WALNUT_00000863, WALNUT_00000885, WALNUT_00000892, WALNUT_00000936, WALNUT_00000949, WALNUT_00000973, WALNUT_00000976, WALNUT_00000998, WALNUT_00001018, WALNUT_00001034, WALNUT_00001046, WALNUT_00001062, WALNUT_00001063, WALNUT_00001244, WALNUT_00001284, WALNUT_00001333, WALNUT_00001414, WALNUT_00001522, WALNUT_00001631, WALNUT_00001715, WALNUT_00001731, WALNUT_00001769, WALNUT_00001835, WALNUT_00001892, WALNUT_00001893,
WALNUT_00001900, WALNUT_00001947, WALNUT_00001964, WALNUT_00002057, WALNUT_00002121, WALNUT_00002197, WALNUT_00002223, WALNUT_00002321, WALNUT_00002493, WALNUT_00002723, WALNUT_00002793, WALNUT_00002837, WALNUT_00002907, WALNUT_00002925, WALNUT_00002928, WALNUT_00002999, WALNUT_00003099, WALNUT_00003128, WALNUT_00003152, WALNUT_00003210, WALNUT_00003398, WALNUT_00003413, WALNUT_00003417, WALNUT_00003484, WALNUT_00003499,
WALNUT_00003713, WALNUT_00003934, WALNUT_00003947, WALNUT_00003962, WALNUT_00003983, WALNUT_00003986, WALNUT_00003989, WALNUT_00003990, WALNUT_00004003, WALNUT_00004004, WALNUT_00004033, WALNUT_00004062, WALNUT_00004104, WALNUT_00004127, WALNUT_00004241, WALNUT_00004242, WALNUT_00004350, WALNUT_00004369, WALNUT_00004371, WALNUT_00004373, WALNUT_00004487, WALNUT_00004494, WALNUT_00004653, WALNUT_00004655, WALNUT_00004663,
WALNUT_00004668, WALNUT_00004727, WALNUT_00004821, WALNUT_00004926, WALNUT_00004927, WALNUT_00004950, WALNUT_00005037, WALNUT_00005046, WALNUT_00005069, WALNUT_00005088, WALNUT_00005117, WALNUT_00005139, WALNUT_00005175, WALNUT_00005181, WALNUT_00005187, WALNUT_00005378, WALNUT_00005468, WALNUT_00005523, WALNUT_00005558, WALNUT_00005572, WALNUT_00005590, WALNUT_00005687, WALNUT_00005792, WALNUT_00005945, WALNUT_00006040,
WALNUT_00006119, WALNUT_00006152, WALNUT_00006215, WALNUT_00006303, WALNUT_00006333, WALNUT_00006409, WALNUT_00006532, WALNUT_00006603, WALNUT_00006736, WALNUT_00006796, WALNUT_00007006, WALNUT_00007037, WALNUT_00007222, WALNUT_00007358, WALNUT_00007462, WALNUT_00007588, WALNUT_00007618, WALNUT_00007644, WALNUT_00007695, WALNUT_00007772, WALNUT_00007910, WALNUT_00007979, WALNUT_00007992, WALNUT_00008042, WALNUT_00008095,
WALNUT_00008255, WALNUT_00008295, WALNUT_00008320, WALNUT_00008357, WALNUT_00008442, WALNUT_00008482, WALNUT_00008493, WALNUT_00008628, WALNUT_00008671, WALNUT_00008691, WALNUT_00008778, WALNUT_00008914, WALNUT_00008917, WALNUT_00008947, WALNUT_00008951, WALNUT_00009112, WALNUT_00009192, WALNUT_00009241, WALNUT_00009290, WALNUT_00009310, WALNUT_00009349, WALNUT_00009391, WALNUT_00009425, WALNUT_00009493, WALNUT_00009517,
WALNUT_00009531, WALNUT_00009794, WALNUT_00009882, WALNUT_00009893, WALNUT_00009942, WALNUT_00010047, WALNUT_00010143, WALNUT_00010197, WALNUT_00010202, WALNUT_00010248, WALNUT_00010258, WALNUT_00010283, WALNUT_00010306, WALNUT_00010507, WALNUT_00010709, WALNUT_00010904, WALNUT_00010930, WALNUT_00010932, WALNUT_00010939, WALNUT_00010962, WALNUT_00010985, WALNUT_00011095, WALNUT_00011127, WALNUT_00011128, WALNUT_00011143,
WALNUT_00011163, WALNUT_00011234, WALNUT_00011311, WALNUT_00011408, WALNUT_00011448, WALNUT_00011459, WALNUT_00011467, WALNUT_00011497, WALNUT_00011603, WALNUT_00011711, WALNUT_00011742, WALNUT_00011852, WALNUT_00011862, WALNUT_00011967, WALNUT_00011981, WALNUT_00012026, WALNUT_00012062, WALNUT_00012114, WALNUT_00012148, WALNUT_00012215, WALNUT_00012235, WALNUT_00012268, WALNUT_00012281, WALNUT_00012289, WALNUT_00012389,
WALNUT_00012467, WALNUT_00012569, WALNUT_00012571, WALNUT_00012651, WALNUT_00012674, WALNUT_00012792, WALNUT_00012837, WALNUT_00012922, WALNUT_00012944, WALNUT_00012988, WALNUT_00013062, WALNUT_00013104, WALNUT_00013172, WALNUT_00013208, WALNUT_00013216, WALNUT_00013344, WALNUT_00013359, WALNUT_00013394, WALNUT_00013444, WALNUT_00013521, WALNUT_00013531, WALNUT_00013581, WALNUT_00013582, WALNUT_00013771, WALNUT_00013799,
WALNUT_00013860, WALNUT_00013878, WALNUT_00013913, WALNUT_00013922, WALNUT_00014015, WALNUT_00014021, WALNUT_00014094, WALNUT_00014284, WALNUT_00014415, WALNUT_00014467, WALNUT_00014513, WALNUT_00014564, WALNUT_00014604, WALNUT_00014619, WALNUT_00014676, WALNUT_00014805, WALNUT_00014892, WALNUT_00014903, WALNUT_00015014, WALNUT_00015036, WALNUT_00015175, WALNUT_00015176, WALNUT_00015200, WALNUT_00015261, WALNUT_00015283,
WALNUT_00015348, WALNUT_00015371, WALNUT_00015394, WALNUT_00015406, WALNUT_00015430, WALNUT_00015495, WALNUT_00015583, WALNUT_00015617, WALNUT_00015638, WALNUT_00015728, WALNUT_00015756, WALNUT_00015841, WALNUT_00015875, WALNUT_00015904, WALNUT_00015940, WALNUT_00015947, WALNUT_00016092, WALNUT_00016115, WALNUT_00016207, WALNUT_00016263, WALNUT_00016321, WALNUT_00016380, WALNUT_00016393, WALNUT_00016506, WALNUT_00016559,
WALNUT_00016655, WALNUT_00016691, WALNUT_00016697, WALNUT_00016708, WALNUT_00016737, WALNUT_00016781, WALNUT_00016900, WALNUT_00016938, WALNUT_00017088, WALNUT_00017234, WALNUT_00017252, WALNUT_00017281, WALNUT_00017325, WALNUT_00017532, WALNUT_00017539, WALNUT_00017544, WALNUT_00017698, WALNUT_00017711, WALNUT_00017926, WALNUT_00018020, WALNUT_00018045, WALNUT_00018069, WALNUT_00018113, WALNUT_00018243, WALNUT_00018383,
WALNUT_00018428, WALNUT_00018564, WALNUT_00018587, WALNUT_00018593, WALNUT_00018632, WALNUT_00018666, WALNUT_00018709, WALNUT_00018793, WALNUT_00018819, WALNUT_00018862, WALNUT_00018867, WALNUT_00018937, WALNUT_00018990, WALNUT_00018991, WALNUT_00019031, WALNUT_00019093, WALNUT_00019097, WALNUT_00019154, WALNUT_00019190, WALNUT_00019233, WALNUT_00019277, WALNUT_00019287, WALNUT_00019394, WALNUT_00019480, WALNUT_00019519,
WALNUT_00019545, WALNUT_00019548, WALNUT_00019589, WALNUT_00019595, WALNUT_00019638, WALNUT_00019640, WALNUT_00019644, WALNUT_00019646, WALNUT_00019703, WALNUT_00019810, WALNUT_00019924, WALNUT_00019942, WALNUT_00019963, WALNUT_00019976, WALNUT_00019995, WALNUT_00020089, WALNUT_00020091, WALNUT_00020096, WALNUT_00020106, WALNUT_00020159, WALNUT_00020170, WALNUT_00020174, WALNUT_00020207, WALNUT_00020226, WALNUT_00020243,
WALNUT_00020274, WALNUT_00020301, WALNUT_00020353, WALNUT_00020436, WALNUT_00020437, WALNUT_00020489, WALNUT_00020491, WALNUT_00020517, WALNUT_00020541, WALNUT_00020564, WALNUT_00020596, WALNUT_00020613, WALNUT_00020642, WALNUT_00020663, WALNUT_00020743, WALNUT_00020745, WALNUT_00020897, WALNUT_00020914, WALNUT_00021011, WALNUT_00021132, WALNUT_00021173, WALNUT_00021287, WALNUT_00021295, WALNUT_00021324, WALNUT_00021371,
WALNUT_00021379, WALNUT_00021384, WALNUT_00021385, WALNUT_00021433, WALNUT_00021435, WALNUT_00021436, WALNUT_00021464, WALNUT_00021472, WALNUT_00021629, WALNUT_00021631, WALNUT_00021648, WALNUT_00021763, WALNUT_00021786, WALNUT_00021946, WALNUT_00021949, WALNUT_00021953, WALNUT_00021977, WALNUT_00021999, WALNUT_00022236, WALNUT_00022262, WALNUT_00022304, WALNUT_00022395, WALNUT_00022474, WALNUT_00022517, WALNUT_00022524,
WALNUT_00022557, WALNUT_00022600, WALNUT_00022609, WALNUT_00022666, WALNUT_00022681, WALNUT_00022765, WALNUT_00022774, WALNUT_00022796, WALNUT_00022803, WALNUT_00022867, WALNUT_00022934, WALNUT_00022938, WALNUT_00022996, WALNUT_00023022, WALNUT_00023034, WALNUT_00023035, WALNUT_00023085, WALNUT_00023093, WALNUT_00023211, WALNUT_00023259, WALNUT_00023270, WALNUT_00023518, WALNUT_00023578, WALNUT_00023639, WALNUT_00023640,
WALNUT_00023666, WALNUT_00023732, WALNUT_00023756, WALNUT_00024021, WALNUT_00024201, WALNUT_00024214, WALNUT_00024248, WALNUT_00024251, WALNUT_00024278, WALNUT_00024358, WALNUT_00024360, WALNUT_00024397, WALNUT_00024402, WALNUT_00024417, WALNUT_00024428, WALNUT_00024439, WALNUT_00024495, WALNUT_00024515, WALNUT_00024569, WALNUT_00024613, WALNUT_00024649, WALNUT_00024667, WALNUT_00024675, WALNUT_00024718, WALNUT_00024787,
WALNUT_00024826, WALNUT_00024869, WALNUT_00024895, WALNUT_00024899, WALNUT_00024907, WALNUT_00024982, WALNUT_00025077, WALNUT_00025138, WALNUT_00025221, WALNUT_00025358, WALNUT_00025526, WALNUT_00025534, WALNUT_00025633, WALNUT_00025668, WALNUT_00025758, WALNUT_00025812, WALNUT_00025925, WALNUT_00026003, WALNUT_00026082, WALNUT_00026149, WALNUT_00026161, WALNUT_00026173, WALNUT_00026285, WALNUT_00026334, WALNUT_00026360,
WALNUT_00026504, WALNUT_00026525, WALNUT_00026553, WALNUT_00026572, WALNUT_00026598, WALNUT_00026645, WALNUT_00026648, WALNUT_00026776, WALNUT_00026804, WALNUT_00026855, WALNUT_00026884, WALNUT_00026935, WALNUT_00027053, WALNUT_00027060, WALNUT_00027062, WALNUT_00027072, WALNUT_00027087, WALNUT_00027222, WALNUT_00027224, WALNUT_00027227, WALNUT_00027232, WALNUT_00027283, WALNUT_00027325, WALNUT_00027342, WALNUT_00027385,
WALNUT_00027442, WALNUT_00027522, WALNUT_00027539, WALNUT_00027557, WALNUT_00027647, WALNUT_00027648, WALNUT_00027785, WALNUT_00027842, WALNUT_00027902, WALNUT_00027913, WALNUT_00027921, WALNUT_00027983, WALNUT_00028182, WALNUT_00028439, WALNUT_00028549, WALNUT_00028551, WALNUT_00028562, WALNUT_00028608, WALNUT_00028633, WALNUT_00028716, WALNUT_00028742, WALNUT_00028779, WALNUT_00028966, WALNUT_00028984, WALNUT_00029050,
WALNUT_00029134, WALNUT_00029142, WALNUT_00029161, WALNUT_00029259, WALNUT_00029285, WALNUT_00029338, WALNUT_00029369, WALNUT_00029539, WALNUT_00029574, WALNUT_00029642, WALNUT_00029789, WALNUT_00029791, WALNUT_00029815, WALNUT_00029951, WALNUT_00030010, WALNUT_00030025, WALNUT_00030060, WALNUT_00030420, WALNUT_00030507, WALNUT_00030558, WALNUT_00030559, WALNUT_00030586, WALNUT_00030607, WALNUT_00030668, WALNUT_00030823,
WALNUT_00030940, WALNUT_00030972, WALNUT_00031173, WALNUT_00031368, WALNUT_00031389, WALNUT_00031525, WALNUT_00031641, WALNUT_00031651, WALNUT_00031834, WALNUT_00031846, WALNUT_00031960, WALNUT_00032335, WALNUT_00032395
